Clusters of the STRING functional association network
Organism: Glycine max

Mixed, incl. BKI1/Probable membrane-associated kinase regulator 1/3/4, and Membrane-associated kinase regulator 6: A0A0R0I2A0, C6TDS3_SOYBN, I1L2X9_SOYBN, I1L8N2_SOYBN, I1LDK6_SOYBN, I1LE83_SOYBN, I1LFE9_SOYBN, I1LFS8_SOYBN, I1MPC8_SOYBN, I1MRN5_SOYBN, I1NGZ0_SOYBN, I1NJ66_SOYBN, K7K7L3_SOYBN, K7KFP9_SOYBN, K7L557_SOYBN, K7L7I7_SOYBN, K7LEB1_SOYBN, K7M627_SOYBN, K7MIZ2_SOYBN, K7MYW9_SOYBN
Mixed, incl. Membrane-associated kinase regulator 6, and ADP-ribosylation factor GTPase-activating protein AGD5/15: A0A0R0I2A0, C6TDS3_SOYBN, I1L2X9_SOYBN, I1LDK6_SOYBN, I1LE83_SOYBN, I1LFS8_SOYBN, I1MPC8_SOYBN, I1MRN5_SOYBN, I1NGZ0_SOYBN, K7K7L3_SOYBN, K7L557_SOYBN, K7L7I7_SOYBN, K7LEB1_SOYBN, K7M627_SOYBN, K7MIZ2_SOYBN
Membrane-associated kinase regulator 2/5, and Membrane-associated kinase regulator 6: A0A0R0I2A0, I1LDK6_SOYBN, I1LFS8_SOYBN, I1MPC8_SOYBN, I1NGZ0_SOYBN
ADP-ribosylation factor GTPase-activating protein AGD5/15, and Zinc finger binding to DNA consensus sequence [AT]GATA[AG]: I1MRN5_SOYBN, K7L557_SOYBN, K7L7I7_SOYBN, K7M627_SOYBN, K7MIZ2_SOYBN
Mixed, incl. Copine, and SPARK domain: A0A0R0GRG8, A0A0R0GRQ7, A0A0R0KV25, C6SWL5_SOYBN, I1J9Z6_SOYBN, I1JAQ0_SOYBN, I1JFE0_SOYBN, I1JRH5_SOYBN, I1JRH6_SOYBN, I1JSB5_SOYBN, I1JTK8_SOYBN, I1K0I9_SOYBN, I1K6V7_SOYBN, I1KBX0_SOYBN, I1KLE3_SOYBN, I1KLN5_SOYBN, I1KMI3_SOYBN, I1KP22_SOYBN, I1KSR5_SOYBN, I1KUM8_SOYBN, I1KZL0_SOYBN, I1L8V9_SOYBN, I1LGK6_SOYBN, I1LN49_SOYBN, I1LXF8_SOYBN, I1LXF9_SOYBN, I1M601_SOYBN, I1MDN1_SOYBN, I1MUV8_SOYBN, I1N9D6_SOYBN, I1NC38_SOYBN, I1NIR8_SOYBN, GMYABBY2, GMYABBY4, K7KF51_SOYBN, K7KKI4_SOYBN, K7KL97_SOYBN, K7KME7_SOYBN, K7KW73_SOYBN, K7L561_SOYBN, K7LZV7_SOYBN, K7MF41_SOYBN, K7MKI0_SOYBN, K7MXV2_SOYBN, K7N1E9_SOYBN
Mixed, incl. Copine, and SPARK domain: A0A0R0GRG8, A0A0R0GRQ7, C6SWL5_SOYBN, I1J9Z6_SOYBN, I1JAQ0_SOYBN, I1JFE0_SOYBN, I1JRH5_SOYBN, I1JRH6_SOYBN, I1JSB5_SOYBN, I1JTK8_SOYBN, I1K0I9_SOYBN, I1K6V7_SOYBN, I1KBX0_SOYBN, I1KLE3_SOYBN, I1KLN5_SOYBN, I1KMI3_SOYBN, I1KP22_SOYBN, I1KSR5_SOYBN, I1KUM8_SOYBN, I1KZL0_SOYBN, I1L8V9_SOYBN, I1LGK6_SOYBN, I1LXF8_SOYBN, I1LXF9_SOYBN, I1M601_SOYBN, I1MDN1_SOYBN, I1MUV8_SOYBN, I1N9D6_SOYBN, I1NC38_SOYBN, I1NIR8_SOYBN, K7KF51_SOYBN, K7KL97_SOYBN, K7L561_SOYBN, K7LZV7_SOYBN, K7MF41_SOYBN, K7MXV2_SOYBN, K7N1E9_SOYBN
Mixed, incl. Copine, and NADPH dehydrogenase activity: A0A0R0GRG8, I1JFE0_SOYBN, I1JRH5_SOYBN, I1JRH6_SOYBN, I1JSB5_SOYBN, I1JTK8_SOYBN, I1K6V7_SOYBN, I1KBX0_SOYBN, I1KLE3_SOYBN, I1KLN5_SOYBN, I1KMI3_SOYBN, I1KP22_SOYBN, I1KSR5_SOYBN, I1KZL0_SOYBN, I1N9D6_SOYBN, I1NC38_SOYBN, K7KF51_SOYBN, K7KL97_SOYBN, K7L561_SOYBN, K7LZV7_SOYBN, K7N1E9_SOYBN
Mixed, incl. Copine, C2B domain, and NADPH dehydrogenase activity: A0A0R0GRG8, I1JFE0_SOYBN, I1JRH5_SOYBN, I1JRH6_SOYBN, I1KLE3_SOYBN, I1KMI3_SOYBN, I1KSR5_SOYBN, I1KZL0_SOYBN, I1NC38_SOYBN, K7L561_SOYBN, K7N1E9_SOYBN
Mixed, incl. Copine, C2B domain, and NADPH dehydrogenase activity: I1JRH5_SOYBN, I1KLE3_SOYBN, I1KMI3_SOYBN, I1KSR5_SOYBN, I1KZL0_SOYBN, I1NC38_SOYBN
Copine, C2B domain, and Negative regulation of brassinosteroid mediated signaling pathway: I1JSB5_SOYBN, I1K6V7_SOYBN, I1KLN5_SOYBN, I1KP22_SOYBN, K7KL97_SOYBN
Mixed, incl. SPARK domain, and ACT domain: A0A0R0GRQ7, C6SWL5_SOYBN, I1J9Z6_SOYBN, I1JAQ0_SOYBN, I1K0I9_SOYBN, I1KUM8_SOYBN, I1L8V9_SOYBN, I1LGK6_SOYBN, I1LXF8_SOYBN, I1LXF9_SOYBN, I1M601_SOYBN, I1MDN1_SOYBN, I1MUV8_SOYBN, I1NIR8_SOYBN, K7MF41_SOYBN, K7MXV2_SOYBN
Mixed, incl. Uncharacterised conserved protein UCP030333, DNA/RNA-binding Alba-related, and ACT domain: I1J9Z6_SOYBN, I1JAQ0_SOYBN, I1K0I9_SOYBN, I1KUM8_SOYBN, I1L8V9_SOYBN, I1LXF9_SOYBN, I1M601_SOYBN, I1MDN1_SOYBN, I1NIR8_SOYBN, K7MF41_SOYBN, K7MXV2_SOYBN
Mixed, incl. Uncharacterised conserved protein UCP030333, DNA/RNA-binding Alba-related, and Tub family: I1JAQ0_SOYBN, I1L8V9_SOYBN, I1M601_SOYBN, I1NIR8_SOYBN, K7MF41_SOYBN, K7MXV2_SOYBN
Style development, and Oil body-associated protein-like: I1LN49_SOYBN, GMYABBY2, GMYABBY4, K7KW73_SOYBN, K7MKI0_SOYBN
Organic solute transporter Ostalpha, and Ceramide transport: A0A0R0FLR3, LOC100499750, A0A0R4J580, C6SWN3_SOYBN, C6T607_SOYBN, C6TJF4_SOYBN, I1JR00_SOYBN, I1KF47_SOYBN, I1LAX0_SOYBN, I1LX97_SOYBN, I1NBL2_SOYBN, I1NES3_SOYBN, K7KM14_SOYBN, K7KUP2_SOYBN, K7KZW6_SOYBN, K7L5U6_SOYBN, K7LCA0_SOYBN, K7M790_SOYBN, K7MC51_SOYBN, K7MGP2_SOYBN
Ceramide transport, and Putative cell wall protein: LOC100499750, A0A0R4J580, C6SWN3_SOYBN, C6T607_SOYBN, C6TJF4_SOYBN, I1KF47_SOYBN, K7KZW6_SOYBN, K7L5U6_SOYBN, K7LCA0_SOYBN, K7MGP2_SOYBN
Mixed, incl. Putative cell wall protein, and Domain of unknown function DUF1221: C6T607_SOYBN, C6TJF4_SOYBN, I1KF47_SOYBN, K7KZW6_SOYBN, K7L5U6_SOYBN
Organic solute transporter Ostalpha: A0A0R0FLR3, I1JR00_SOYBN, I1LX97_SOYBN, I1NBL2_SOYBN, K7KM14_SOYBN, K7MC51_SOYBN
Kinetochore protein SPC24-like, and Mammalian uncoordinated homology 13, domain 2: A0A0R0G543, A0A0R0IGB6, A0A0R0J3N0, A0A0R0L4U4, K7MTM7_SOYBN
Mixed, incl. Protein NDR1-like, and Protein BRANCHLESS TRICHOME-like: SYP24, LOC100798289, A0A0R0GGN0, LOC100787531, LOC100788062, A0A0R0JTV4, LOC100795302, A0A0R0L574, A0A0R0L579, LOC100793187, C6TF57_SOYBN, C6TFJ8_SOYBN, C6TFU0_SOYBN, C6TNI9_SOYBN, I1J5N7_SOYBN, I1JAB4_SOYBN, I1JGI7_SOYBN, I1JGQ6_SOYBN, I1JQ77_SOYBN, I1JQ79_SOYBN, I1K5Q5_SOYBN, I1KI11_SOYBN, I1KJ70_SOYBN, I1KJ71_SOYBN, I1KJ72_SOYBN, I1KQ72_SOYBN, I1KVU6_SOYBN, I1KXS2_SOYBN, I1L9J7_SOYBN, I1LG31_SOYBN, I1LKM9_SOYBN, I1LLR7_SOYBN, I1LRK3_SOYBN, I1LUM1_SOYBN, I1M1S5_SOYBN, I1M3M2_SOYBN, I1MT15_SOYBN, I1MYA3_SOYBN, I1MZV8_SOYBN, I1NAT7_SOYBN, I1NAT8_SOYBN, K7K3X6_SOYBN, K7KH16_SOYBN, K7L0V9_SOYBN, K7L3B5_SOYBN, K7L9Q8_SOYBN, K7LF33_SOYBN, K7LMH5_SOYBN, K7LML8_SOYBN, K7MEY4_SOYBN, K7MRP4_SOYBN, K7N088_SOYBN
Mixed, incl. Protein NDR1-like, and Protein BRANCHLESS TRICHOME-like: SYP24, A0A0R0GGN0, LOC100787531, LOC100788062, LOC100795302, A0A0R0L574, A0A0R0L579, LOC100793187, C6TFJ8_SOYBN, C6TFU0_SOYBN, C6TNI9_SOYBN, I1JAB4_SOYBN, I1JGI7_SOYBN, I1JGQ6_SOYBN, I1JQ77_SOYBN, I1JQ79_SOYBN, I1KI11_SOYBN, I1KJ70_SOYBN, I1KJ71_SOYBN, I1KJ72_SOYBN, I1KVU6_SOYBN, I1LKM9_SOYBN, I1LLR7_SOYBN, I1LRK3_SOYBN, I1M1S5_SOYBN, I1MT15_SOYBN, I1MYA3_SOYBN, I1MZV8_SOYBN, I1NAT7_SOYBN, K7K3X6_SOYBN, K7KH16_SOYBN, K7L0V9_SOYBN, K7L3B5_SOYBN, K7L9Q8_SOYBN, K7LF33_SOYBN, K7LML8_SOYBN, K7MEY4_SOYBN, K7MRP4_SOYBN, K7N088_SOYBN
Protein NDR1-like, and RWD domain: LOC100787531, LOC100788062, LOC100795302, A0A0R0L574, A0A0R0L579, LOC100793187, C6TFJ8_SOYBN, C6TFU0_SOYBN, I1JGI7_SOYBN, I1JGQ6_SOYBN, I1JQ77_SOYBN, I1JQ79_SOYBN, I1KJ70_SOYBN, I1KJ71_SOYBN, I1KJ72_SOYBN, I1LKM9_SOYBN, I1LRK3_SOYBN, I1MT15_SOYBN, I1NAT7_SOYBN, K7L0V9_SOYBN, K7LF33_SOYBN
Protein NDR1-like, and RWD domain: LOC100787531, LOC100788062, A0A0R0L574, A0A0R0L579, C6TFJ8_SOYBN, I1JGI7_SOYBN, I1JGQ6_SOYBN, I1JQ79_SOYBN, I1KJ70_SOYBN, I1KJ71_SOYBN, I1KJ72_SOYBN, I1LKM9_SOYBN, I1LRK3_SOYBN, I1MT15_SOYBN, K7L0V9_SOYBN, K7LF33_SOYBN
RWD domain, and Protein NDR1-like: A0A0R0L574, A0A0R0L579, I1KJ70_SOYBN, I1KJ71_SOYBN, I1LKM9_SOYBN, K7LF33_SOYBN
Protein NDR1-like, and Ino80 complex: C6TFJ8_SOYBN, I1JGQ6_SOYBN, I1KJ72_SOYBN, I1MT15_SOYBN, K7L0V9_SOYBN
Mixed, incl. Protein BRANCHLESS TRICHOME-like, and Alpha-D-phosphohexomutase, alpha/beta/alpha I/II/III: A0A0R0GGN0, C6TNI9_SOYBN, I1JAB4_SOYBN, I1KI11_SOYBN, I1KVU6_SOYBN, I1LLR7_SOYBN, I1M1S5_SOYBN, I1MYA3_SOYBN, I1MZV8_SOYBN, K7K3X6_SOYBN, K7KH16_SOYBN, K7L3B5_SOYBN, K7L9Q8_SOYBN, K7LML8_SOYBN, K7MEY4_SOYBN, K7MRP4_SOYBN, K7N088_SOYBN
Mixed, incl. Protein BRANCHLESS TRICHOME-like, and 3-5 exonuclease: C6TNI9_SOYBN, I1KI11_SOYBN, I1KVU6_SOYBN, I1LLR7_SOYBN, I1M1S5_SOYBN, I1MYA3_SOYBN, I1MZV8_SOYBN, K7KH16_SOYBN, K7L9Q8_SOYBN, K7LML8_SOYBN, K7MRP4_SOYBN, K7N088_SOYBN
Mixed, incl. Response to insect, and E+ motif: C6TNI9_SOYBN, I1KVU6_SOYBN, I1LLR7_SOYBN, I1M1S5_SOYBN, I1MZV8_SOYBN, K7L9Q8_SOYBN, K7MRP4_SOYBN
Mixed, incl. Late embryogenesis abundant protein At5g17165-like, and B-cell receptor-associated protein 29/31: LOC100798289, A0A0R0JTV4, C6TF57_SOYBN, I1J5N7_SOYBN, I1K5Q5_SOYBN, I1KQ72_SOYBN, I1KXS2_SOYBN, I1L9J7_SOYBN, I1LG31_SOYBN, I1NAT8_SOYBN, K7LMH5_SOYBN
Late embryogenesis abundant protein At5g17165-like, and B-cell receptor-associated protein 29/31: C6TF57_SOYBN, I1K5Q5_SOYBN, I1KQ72_SOYBN, I1LG31_SOYBN, I1NAT8_SOYBN
Mixed, incl. Rubredoxin-like domain: LOC100798289, A0A0R0JTV4, I1J5N7_SOYBN, I1KXS2_SOYBN, K7LMH5_SOYBN
Mixed, incl. SUN domain-containing Suco/Slp1-like, and Tapt1 family: LOC102668828, LOC100801201, LOC100813802, LOC100799206, A0A0R0KM57, A0A0R0LP40, A0A368UL61, C6SYE8_SOYBN, C6SZK6_SOYBN, C6T022_SOYBN, C6TKU9_SOYBN, I1JJC9_SOYBN, I1JXD0_SOYBN, BZIP85, I1KCA1_SOYBN, I1KZR2_SOYBN, I1KZX5_SOYBN, I1LIM9_SOYBN, I1LPE3_SOYBN, I1MFL9_SOYBN, I1MX63_SOYBN, I1NAQ6_SOYBN, K7KEM9_SOYBN, K7KJE2_SOYBN, K7KM93_SOYBN, K7KQI6_SOYBN, K7KYQ1_SOYBN, K7L2F0_SOYBN, K7L2M7_SOYBN, K7LWQ2_SOYBN, K7M7B2_SOYBN, K7MLS9_SOYBN
SUN domain-containing Suco/Slp1-like, and Tapt1 family: LOC102668828, LOC100801201, LOC100799206, A0A0R0LP40, A0A368UL61, BZIP85, I1KZR2_SOYBN, K7KEM9_SOYBN, K7KJE2_SOYBN, K7KQI6_SOYBN, K7KYQ1_SOYBN, K7L2M7_SOYBN, K7LWQ2_SOYBN
SUN domain-containing Suco/Slp1-like, and Tapt1 family: A0A368UL61, I1KZR2_SOYBN, K7KEM9_SOYBN, K7KJE2_SOYBN, K7KQI6_SOYBN, K7KYQ1_SOYBN, K7L2M7_SOYBN, K7LWQ2_SOYBN
Sad1 / UNC-like C-terminal , and Nuclear inner membrane: LOC102668828, LOC100801201, LOC100799206, A0A0R0LP40, BZIP85
Vps55/LEPROT, and Enhancer of rudimentary: LOC100813802, A0A0R0KM57, C6SYE8_SOYBN, C6SZK6_SOYBN, C6T022_SOYBN, C6TKU9_SOYBN, I1JJC9_SOYBN, I1KZX5_SOYBN, I1MFL9_SOYBN, I1MX63_SOYBN, I1NAQ6_SOYBN, K7KM93_SOYBN, K7MLS9_SOYBN
Vps55/LEPROT, and Uncharacterised protein family UPF0220: C6SYE8_SOYBN, C6T022_SOYBN, I1NAQ6_SOYBN, K7KM93_SOYBN, K7MLS9_SOYBN
Enhancer of rudimentary, and Domain of unknown function DUF5600: LOC100813802, C6TKU9_SOYBN, I1JJC9_SOYBN, I1KZX5_SOYBN, I1MFL9_SOYBN, I1MX63_SOYBN
Mixed, incl. RNA-binding protein ZFP36-like, and Regulation of mRNA stability by proteins that bind AU-rich elements: LOC100796550, A0A0R0EK74, LOC102661685, LOC112999532, LOC102660984, LOC100792928, LOC100801341, LOC100819250, A0A0R0IDJ7, LOC102661069, LOC100810264, A0A0R0JXH0, A0A0R0JYJ7, LOC102661075, A0A0R0KFP8, LOC100803756, A0A0R0KYK5, A0A0R0L5V0, A0A0R0L7B0, LOC102667740, A0A368UHV2, B3TPN4_SOYBN, B3TPR9_SOYBN, C6TA41_SOYBN, SGF14f, I1J4J0_SOYBN, I1J570_SOYBN, I1J6A5_SOYBN, I1JC46_SOYBN, I1JFH0_SOYBN, I1JG21_SOYBN, I1JNK1_SOYBN, I1JXF6_SOYBN, I1JYQ9_SOYBN, I1JYT1_SOYBN, I1K073_SOYBN, I1K1F1_SOYBN, I1KCS3_SOYBN, I1KWN4_SOYBN, ARI1, I1LNZ5_SOYBN, I1MBW3_SOYBN, I1MQ27_SOYBN, I1MZ55_SOYBN, I1N979_SOYBN, I1NGP6_SOYBN, K7KAZ9_SOYBN, K7KNA1_SOYBN, K7L2E3_SOYBN, DREB1-like, K7LFG5_SOYBN, K7LFG8_SOYBN, K7M3X6_SOYBN, K7M8V3_SOYBN, K7ML63_SOYBN, K7MQV1_SOYBN, GF14D
Mixed, incl. RNA-binding protein ZFP36-like, and Regulation of mRNA stability by proteins that bind AU-rich elements: LOC100796550, A0A0R0EK74, LOC102661685, LOC112999532, LOC100792928, LOC100801341, LOC100819250, LOC100810264, A0A0R0JXH0, A0A0R0JYJ7, LOC102661075, A0A0R0KFP8, LOC100803756, A0A0R0KYK5, A0A0R0L5V0, A0A0R0L7B0, A0A368UHV2, B3TPN4_SOYBN, B3TPR9_SOYBN, C6TA41_SOYBN, SGF14f, I1J4J0_SOYBN, I1J570_SOYBN, I1J6A5_SOYBN, I1JC46_SOYBN, I1JG21_SOYBN, I1JNK1_SOYBN, I1JXF6_SOYBN, I1JYT1_SOYBN, I1K073_SOYBN, I1K1F1_SOYBN, I1KCS3_SOYBN, I1KWN4_SOYBN, ARI1, I1LNZ5_SOYBN, I1MBW3_SOYBN, I1MQ27_SOYBN, I1MZ55_SOYBN, I1N979_SOYBN, I1NGP6_SOYBN, K7KAZ9_SOYBN, K7KNA1_SOYBN, K7L2E3_SOYBN, DREB1-like, K7LFG5_SOYBN, K7LFG8_SOYBN, K7M3X6_SOYBN, K7M8V3_SOYBN, K7ML63_SOYBN, K7MQV1_SOYBN, GF14D
